Heme O biosynthesis in Pseudopedobacter saltans DSM 12145

Class: Porphyrin-containing compound metabolism. Proteins placed by automatic annotation (unreviewed entries).

Sub-pathway: heme O from protoheme
Step 1 of 1: heme o synthase (EC 2.5.1.141). Genes: ctaB (Pedsa_2619, F0S5J7)
  heme b + (2E,6E)-farnesyl diphosphate + H2O = Fe(II)-heme o + diphosphate [RHEA:28070]
